Pentose phosphate pathway in Pontixanthobacter aquaemixtae

Class: Carbohydrate degradation. Proteins placed by automatic annotation (unreviewed entries).

Sub-pathway: D-glyceraldehyde 3-phosphate and beta-D-fructose 6-phosphate from D-ribose 5-phosphate and D-xylulose 5-phosphate (non-oxidative stage)
Step 2 of 3: transaldolase (EC 2.2.1.2). Genes: fsa (GRI41_07870, A0A844ZTD6)
  D-sedoheptulose 7-phosphate + D-glyceraldehyde 3-phosphate = D-erythrose 4-phosphate + beta-D-fructose 6-phosphate [RHEA:17053]

Sub-pathway: D-ribulose 5-phosphate from D-glucose 6-phosphate (oxidative stage)
Step 1 of 3: glucose-6-phosphate dehydrogenase (NADP(+)) (EC 1.1.1.49); glucose-6-phosphate dehydrogenase [NAD(P)(+)] (EC 1.1.1.363). Genes: zwf (GRI41_01030, A0A844ZRG2)
  D-glucose 6-phosphate + NADP(+) = 6-phospho-D-glucono-1,5-lactone + NADPH + H(+) [RHEA:15841]
